Pathway: Central carbon metabolism in cancer - Mustela nigripes (black-footed ferret)
KEGG pathway mnp05230
Organism: Mustela nigripes (black-footed ferret) (Eukaryotes > Animals > Mammals > Carnivora)
Derived from the reference map by orthology, which does not show that the pathway is active here.
Class: Human Diseases > Cancer: overview

[Interactions and regulation (reference wiring, genes placed by orthology)]
  TP53 indirectly activates SCO2.
  SIRT6 inhibits MYC and HIF1A.
  KIT group (KIT, MET, RET, EGFR, ERBB2, NTRK1, NTRK3, PDGFRA, PDGFRB, FGFR1, FGFR2, FGFR3, FLT3) indirectly activates HRAS group (HRAS, KRAS, NRAS, 132027717 [HRAS], 132002077 [NRAS]).
  HRAS group activates RAF1.
  RAF1 activates MAP2K1/MAP2K2 by phosphorylation.
  MAP2K1/MAP2K2 activates MAPK1/MAPK3/132008541 [ERK] by phosphorylation.
  MAPK1/MAPK3/132008541 [ERK] activates MYC by phosphorylation.
  MYC induces expression of GLS/GLS2, SLC1A5, SLC2A2, SLC2A1, HKDC1 group (HKDC1, HK1, HK2, HK3), PGAM2/PGAM1, PKM and LDHB group (LDHB, 132002262 [LDH], 132007719 [LDH], 132010818 [LDH], 132017515 [LDH], 132022125 [LDH], 132023450 [LDH]).
  TP53 has lost its interaction with SCO2.
  TP53 has lost its interaction with G6PD and SLC2A1/SLC2A2.
  SIRT6 has lost its interaction with MYC and HIF1A.
  HIF1A induces expression of SLC2A1, HKDC1 group, PGAM2/PGAM1, LDHB group, PKM, PFKL/PFKM/PFKP and PDK1.
  EGFR indirectly activates PIK3CD group (PIK3CD, PIK3CB, PIK3CA, PIK3R3, PIK3R2, PIK3R1).
  PIK3CD group indirectly activates AKT1/AKT2/AKT3.
  AKT1/AKT2/AKT3 indirectly activates MTOR.
  MTOR indirectly activates HIF1A and SLC7A5.
  ERBB2 indirectly activates PIK3CD group.
  MET indirectly activates PIK3CD group.
  TP53 has lost its interaction with TIGAR and PTEN.
  PDK1 inhibits PDHA1/PDHA2/PDHB.

[Genes]
  132002262: L-lactate dehydrogenase C chain-like isoform X1 [K00016; EC 1.1.1.27]
  132007719: L-lactate dehydrogenase A chain-like isoform X1 [K00016; EC 1.1.1.27]
  132010818: L-lactate dehydrogenase C chain isoform X1 [K00016; EC 1.1.1.27]
  132017515: L-lactate dehydrogenase A-like 6A [K00016; EC 1.1.1.27]
  LDHB (132019574): L-lactate dehydrogenase B chain [K00016; EC 1.1.1.27]
  132022125: L-lactate dehydrogenase A chain isoform X1 [K00016; EC 1.1.1.27]
  132023450: L-lactate dehydrogenase B chain-like [K00016; EC 1.1.1.27]
  IDH2 (131999040): isocitrate dehydrogenase [NADP], mitochondrial [K00031; EC 1.1.1.42]
  IDH1 (132013503): isocitrate dehydrogenase [NADP] cytoplasmic [K00031; EC 1.1.1.42]
  G6PD (132006828): glucose-6-phosphate 1-dehydrogenase isoform X1 [K00036; EC 1.1.1.49, 1.1.1.363]
  PDHA1 (132007546): pyruvate dehydrogenase E1 component subunit alpha, somatic form, mitochondrial [K00161; EC 1.2.4.1]
  PDHA2 (132026417): pyruvate dehydrogenase E1 component subunit alpha, testis-specific form, mitochondrial [K00161; EC 1.2.4.1]
  PDHB (132011454): pyruvate dehydrogenase E1 component subunit beta, mitochondrial [K00162; EC 1.2.4.1]
  HKDC1 (132015224): hexokinase HKDC1 [K00844; EC 2.7.1.1]
  HK1 (132016372): hexokinase-1 isoform X1 [K00844; EC 2.7.1.1]
  HK2 (132021415): hexokinase-2 [K00844; EC 2.7.1.1]
  HK3 (132028459): hexokinase-3 isoform X1 [K00844; EC 2.7.1.1]
  PFKL (132012456): ATP-dependent 6-phosphofructokinase, liver type [K00850; EC 2.7.1.11]
  PFKM (132019625): ATP-dependent 6-phosphofructokinase, muscle type [K00850; EC 2.7.1.11]
  PFKP (132020011): ATP-dependent 6-phosphofructokinase, platelet type isoform X1 [K00850; EC 2.7.1.11]
  PKM (131999198): pyruvate kinase PKM isoform X1 [K00873; EC 2.7.1.40]
  PIK3CD (132001008): phosphatidylinositol 4,5-bisphosphate 3-kinase catalytic subunit delta isoform isoform X1 [K00922; EC 2.7.1.153]
  PIK3CB (132010495): LOW QUALITY PROTEIN: phosphatidylinositol 4,5-bisphosphate 3-kinase catalytic subunit beta isoform [K00922; EC 2.7.1.153]
  PIK3CA (132012033): phosphatidylinositol 4,5-bisphosphate 3-kinase catalytic subunit alpha isoform [K00922; EC 2.7.1.153]
  PTEN (132016218): phosphatidylinositol 3,4,5-trisphosphate 3-phosphatase and dual-specificity protein phosphatase PTEN [K01110; EC 3.1.3.16, 3.1.3.48, 3.1.3.67]
  GLS (132013399): glutaminase kidney isoform, mitochondrial isoform X1 [K01425; EC 3.5.1.2]
  GLS2 (132019807): glutaminase liver isoform, mitochondrial isoform X1 [K01425; EC 3.5.1.2]
  PGAM2 (132016065): phosphoglycerate mutase 2 [K01834; EC 5.4.2.11]
  PGAM1 (132016665): phosphoglycerate mutase 1 [K01834; EC 5.4.2.11]
  PIK3R3 (132000809): phosphatidylinositol 3-kinase regulatory subunit gamma isoform X1 [K02649]
  PIK3R2 (132011173): phosphatidylinositol 3-kinase regulatory subunit beta [K02649]
  PIK3R1 (132028693): phosphatidylinositol 3-kinase regulatory subunit alpha isoform X1 [K02649]
  HRAS (132016391): GTPase HRas isoform X1 [K02833]
  132027717: LOW QUALITY PROTEIN: ras protein let-60-like [K02833]
  NTRK1 (132025841): high affinity nerve growth factor receptor [K03176; EC 2.7.10.1]
  EGFR (132016105): epidermal growth factor receptor [K04361; EC 2.7.10.1]
  FGFR1 (132006317): fibroblast growth factor receptor 1 isoform X1 [K04362; EC 2.7.10.1]
  PDGFRA (132006175): platelet-derived growth factor receptor alpha [K04363; EC 2.7.10.1]
  RAF1 (132011570): RAF proto-oncogene serine/threonine-protein kinase isoform X1 [K04366; EC 2.7.11.1]
  MAP2K1 (131999543): dual specificity mitogen-activated protein kinase kinase 1 [K04368; EC 2.7.12.2]
  MAP2K2 (132010799): dual specificity mitogen-activated protein kinase kinase 2 isoform X1 [K04369; EC 2.7.12.2]
  132008541: mitogen-activated protein kinase 1-like [K04371; EC 2.7.11.24]
  MAPK1 (132023779): mitogen-activated protein kinase 1 [K04371; EC 2.7.11.24]
  MAPK3 (132026755): mitogen-activated protein kinase 3 [K04371; EC 2.7.11.24]
  MYC (132014301): myc proto-oncogene protein isoform X1 [K04377]
  TP53 (132003790): cellular tumor antigen p53 isoform X1 [K04451]
  AKT1 (132000311): RAC-alpha serine/threonine-protein kinase [K04456; EC 2.7.11.1]
  AKT2 (132005674): RAC-beta serine/threonine-protein kinase isoform X1 [K04456; EC 2.7.11.1]
  AKT3 (132025379): RAC-gamma serine/threonine-protein kinase [K04456; EC 2.7.11.1]
  ERBB2 (132003912): receptor tyrosine-protein kinase erbB-2 [K05083; EC 2.7.10.1]
  PDGFRB (132028321): platelet-derived growth factor receptor beta isoform X1 [K05089; EC 2.7.10.1]
  KIT (132006358): mast/stem cell growth factor receptor Kit isoform X1 [K05091; EC 2.7.10.1]
  FLT3 (132002715): receptor-type tyrosine-protein kinase FLT3 [K05092; EC 2.7.10.1]
  FGFR2 (132016838): fibroblast growth factor receptor 2 isoform X1 [K05093; EC 2.7.10.1]
  FGFR3 (132003670): fibroblast growth factor receptor 3 isoform X1 [K05094; EC 2.7.10.1]
  MET (132015770): hepatocyte growth factor receptor [K05099; EC 2.7.10.1]
  NTRK3 (131999064): NT-3 growth factor receptor isoform X1 [K05101; EC 2.7.10.1]
  RET (132016602): proto-oncogene tyrosine-protein kinase receptor Ret isoform X1 [K05126; EC 2.7.10.1]
  SLC1A5 (132004859): solute carrier family 1 (neutral amino acid transporter), member 5 [K05616]
  MTOR (132001170): serine/threonine-protein kinase mTOR [K07203; EC 2.7.11.1]
  SLC2A1 (132000707): solute carrier family 2, facilitated glucose transporter member 1 [K07299]
  SLC2A2 (132012050): MFS transporter, SP family, solute carrier family 2 (facilitated glucose transporter), member 2 [K07593]
  KRAS (132019561): GTPase KRas isoform X1 [K07827]
  NRAS (132001334): GTPase NRas [K07828]
  132002077: LOW QUALITY PROTEIN: GTPase NRas-like [K07828]
  SLC16A3 (132003327): MFS transporter, MCT family, solute carrier family 16 (monocarboxylic acid transporters), member 3 [K08180]
  HIF1A (132000011): hypoxia-inducible factor 1-alpha [K08268]
  SIRT3 (132016241): NAD-dependent protein deacetylase sirtuin-3, mitochondrial isoform X1 [K11413; EC 2.3.1.286]
  SIRT6 (132010801): NAD-dependent protein deacylase sirtuin-6 isoform X1 [K11416; EC 2.3.1.286]
  PDK1 (132013836): pyruvate dehydrogenase (acetyl-transferring) kinase isozyme 1, mitochondrial [K12077; EC 2.7.11.2]
  GCK (132016358): hexokinase-4 [K12407; EC 2.7.1.2]
  SLC7A5 (132004922): solute carrier family 7 (L-type amino acid transporter), member 5 [K13780]
  TIGAR (132019949): fructose-2,6-bisphosphatase TIGAR isoform X1 [K14634; EC 3.1.3.46]
  SCO2 (132019072): protein SCO2 [K23755]
